XMP biosynthesis via de novo pathway in Adineta ricciae

Class: Purine metabolism. Proteins placed by automatic annotation (unreviewed entries).

Sub-pathway: XMP from IMP
Step 1 of 1: IMP dehydrogenase (EC 1.1.1.205). Genes: XAT740_LOCUS19278 (A0A814QIW3), XAT740_LOCUS21440 (A0A814TE31), XAT740_LOCUS22107 (A0A814UCX8), XAT740_LOCUS22055 (A0A814UF43)
  IMP + NAD(+) + H2O = XMP + NADH + H(+) [RHEA:11708]
